A KEGG organism pathway
Organism: Bradyrhizobium zaerense LLZ17
Projected from a reference pathway through KEGG orthologs, so not all of it need apply to this organism.
Only part of this genome's gene assignments is listed here.

Reactions
- Selenate => Adenylyl selenate. ATP + Selenate <=> Diphosphate + Adenylyl selenate (R04929, EC 2.7.7.4). Catalysed by bifunctional enzyme CysN/CysC: cysC (AB8Z38_18870); sulfate adenylyltransferase subunit 2: cysD (AB8Z38_18865).
- L-Selenocystathionine => Selenohomocysteine. L-Selenocystathionine + H2O <=> Selenohomocysteine + Ammonia + Pyruvate (R04941, EC 4.4.1.13). Catalysed by cysteine-S-conjugate beta-lyase: metC (AB8Z38_07030).

The pathway described above: Selenocompound metabolism - Bradyrhizobium zaerense LLZ17
KEGG pathway bral00450
Class: Metabolism > Metabolism of other amino acids
